Oxidative phosphorylation in Pseudovibrio exalbescens

Class: Energy metabolism. Proteins placed by automatic annotation (unreviewed entries).

Member: cytochrome-c oxidase (EC 7.1.1.9). Genes: A3843_17635 (A0A1U7JCK8), A3843_18585 (A0A1U7JD86)
  4 Fe(II)-[cytochrome c] + O2 + 8 H(+)(in) = 4 Fe(III)-[cytochrome c] + 2 H2O + 4 H(+)(out) [RHEA:11436]
Other members. Genes: A3843_18600 (A0A1U7JD61)
